# Multi-process regulation > phosphatidylinositol and inositol phosphate system > biosynthesis > lyso-phosphatidylinositol acyltransferase (LPIAT)

Organism: Aegilops tauschii
Source: MapMan bin assignment (PLAZA 5.0)

Genes assigned to this bin (1):
- AET3Gv20994500

Identifier: 27.5.1.2
Parent bin: Multi-process regulation > phosphatidylinositol and inositol phosphate system > biosynthesis
